A KEGG organism pathway
Organism: Schaalia odontolytica (Prokaryotes > Bacteria > Actinomycetota > Schaalia)
Projected from a reference pathway through KEGG orthologs, so not all of it need apply to this organism.

Reactions:
- Digalactosylceramide => Galactosylceramide. Digalactosylceramide + H2O <=> Galactosylceramide + D-Galactose (R04019, EC 3.2.1.22). Catalysed by alpha-galactosidase: FBF35_01965.
- Lactosylceramide => Glucosylceramide. Lactosylceramide + H2O <=> Glucosylceramide + D-Galactose (R03355, EC 3.2.1.23). Catalysed by beta-galactosidase: FBF35_08560, FBF35_01120.
- Gangliotriaosylceramide-II3 sulfate => Lactosylceramide sulfate. Gangliotriaosylceramide-II3 sulfate + H2O <=> Lactosylceramide sulfate + N-Acetyl-D-galactosamine (R12963, EC 3.2.1.52). Catalysed by hexosaminidase: FBF35_09145, FBF35_07950.
- GM4 => Galactosylceramide. Galactosylceramide + N-Acetylneuraminate <=> GM4 + H2O (R04018, EC 3.2.1.18). Catalysed by sialidase-1: FBF35_06840.
- Globoside => alpha-D-Galactosyl-(1->4)-beta-D-galactosyl-(1->4)-beta-D-glucosyl-(1<->1)-ceramide. alpha-D-Galactosyl-(1->4)-beta-D-galactosyl-(1->4)-beta-D-glucosyl-(1<->1)-ceramide + N-Acetyl-D-galactosamine <=> Globoside + H2O (R04184, EC 3.2.1.52). Catalysed by hexosaminidase: FBF35_09145, FBF35_07950.
- alpha-D-Galactosyl-(1->4)-beta-D-galactosyl-(1->4)-beta-D-glucosyl-(1<->1)-ceramide => Lactosylceramide. alpha-D-Galactosyl-(1->4)-beta-D-galactosyl-(1->4)-beta-D-glucosyl-(1<->1)-ceramide + H2O <=> D-Galactose + Lactosylceramide (R03618, EC 3.2.1.22). Catalysed by alpha-galactosidase: FBF35_01965.
- N-Acetyl-D-galactosaminyl-(N-acetylneuraminyl)-D-galactosyl-D-glucosylceramide => GM3. N-Acetyl-D-galactosaminyl-(N-acetylneuraminyl)-D-galactosyl-D-glucosylceramide + H2O <=> GM3 + N-Acetyl-D-galactosamine (R04586, EC 3.2.1.52). Catalysed by hexosaminidase: FBF35_09145, FBF35_07950.
- GM3 => Lactosylceramide. Lactosylceramide + N-Acetylneuraminate <=> GM3 + H2O (R03491, EC 3.2.1.18). Catalysed by sialidase-1: FBF35_06840.
- GA2 => Lactosylceramide. GA2 + H2O <=> Lactosylceramide + N-Acetyl-D-galactosamine (R03492, EC 3.2.1.52). Catalysed by hexosaminidase: FBF35_09145, FBF35_07950.

This pathway is Sphingolipid metabolism - Schaalia odontolytica.
KEGG pathway soo00600
Class: Metabolism > Lipid metabolism
